A KEGG organism pathway
Organism: Kineococcus radiotolerans (Prokaryotes > Bacteria > Actinomycetota > Kineococcus)
Derived from the reference map by orthology, which does not show that the pathway is active here.

## Interactions and regulation (reference wiring, genes placed by orthology)
* Key: -> activation, -| inhibition, => induced expression, =| repressed expression, --- binding, -+- dissociation, ..> indirect effect, -/- lost interaction, ... state change.
* Krad_1931 [penP]/Krad_3447 [penP] -| beta-Lactam antibiotics
* beta-Lactam antibiotics -| Krad_3205 [ftsI]
* beta-Lactam antibiotics -> Krad_1125 [oppA] group (Krad_1125 [oppA], Krad_1126 [oppB], Krad_1127 [oppC], Krad_1128 [oppF]) (indirect effect)
* beta-Lactam antibiotics -> Krad_1644 [blaR1]
* Krad_1644 [blaR1] -| Krad_1643 [blaI]
* Krad_1643 [blaI] =| Krad_1931 [penP]/Krad_3447 [penP]

## Genes
* Krad_1125: 4-phytase [K15580]
* Krad_1126: binding-protein-dependent transport systems inner membrane component [K15581]
* Krad_1127: binding-protein-dependent transport systems inner membrane component [K15582]
* Krad_1128: ABC transporter related [K10823, K15583]
* Krad_1644: peptidase M48 Ste24p [K02172]
* Krad_1643: transcriptional repressor, CopY family [K02171]
* Krad_1931: Beta-lactamase [K17836; EC 3.5.2.6]
* Krad_3447: beta-lactamase [K17836; EC 3.5.2.6]
* Krad_3205: Peptidoglycan glycosyltransferase [K03587; EC 3.4.16.4]

The pathway described above: beta-Lactam resistance - Kineococcus radiotolerans
KEGG pathway kra01501
Class: Human Diseases > Drug resistance: antimicrobial

## Modules complete in this genome
* beta-Lactam resistance, Bla system (M00627)
